Organism: Vreelandella nanhaiensis. Proteins placed by automatic annotation (unreviewed entries).

Sub-pathway: L-glutamate 5-semialdehyde from L-glutamate
Step 1 of 2: glutamate 5-kinase (EC 2.7.2.11). Genes: proB (ELY38_15725, A0A3S1DL42)
  L-glutamate + ATP = L-glutamyl 5-phosphate + ADP [RHEA:14877]
Step 2 of 2: glutamate-5-semialdehyde dehydrogenase (EC 1.2.1.41). Genes: proA (ELY38_12910, A0A3S1DNN1)
  L-glutamate 5-semialdehyde + phosphate + NADP(+) = L-glutamyl 5-phosphate + NADPH + H(+) [RHEA:19541]

Sub-pathway: L-proline from L-glutamate 5-semialdehyde
Step 1 of 1: pyrroline-5-carboxylate reductase (EC 1.5.1.2). Genes: proC (ELY38_10305, A0A3S0Y723)
  L-proline + NAD(+) = (S)-1-pyrroline-5-carboxylate + NADH + 2 H(+) [RHEA:14105]
  L-proline + NADP(+) = (S)-1-pyrroline-5-carboxylate + NADPH + 2 H(+) [RHEA:14109]
Step 1 of 1: pyrroline-5-carboxylate reductase (EC 1.5.1.2). Genes: proC (ELY38_15315, A0A3S1DL10)
  L-proline + NADP(+) = (S)-1-pyrroline-5-carboxylate + NADPH + 2 H(+) [RHEA:14109]
  L-proline + NAD(+) = (S)-1-pyrroline-5-carboxylate + NADH + 2 H(+) [RHEA:14105]

Pathway: L-proline biosynthesis (amino-acid biosynthesis) in Vreelandella nanhaiensis.
